Carbohydrate-active enzymes of one genome, by CAZy family (locus or protein name [GenBank protein]).
Glycoside Hydrolases (GH) in 28 proteins; GlycosylTransferases (GT) in 47 proteins; Carbohydrate Esterases (CE) in 17 proteins; Carbohydrate-Binding Modules (CBM) in 5 proteins

GH1
  I3U38_16025 [QSN40200.1]
GH3
  I3U38_22420 [QSN44411.1]
GH6
  I3U38_24030 [QSN41612.1]
GH13
  I3U38_07820 [QSN43126.1]
  I3U38_07325 [QSN43043.1]
GH15
  I3U38_08220 [QSN43197.1]
  I3U38_02830 (OtsB) [QSN44007.1]
GH16
  I3U38_09190 [QSN43367.1]
  I3U38_23835 [QSN41579.1]
GH19
  I3U38_09000 [QSN44136.1]
GH27
  I3U38_21660 [QSN41202.1]
GH38
  I3U38_21270 [QSN41129.1]
GH57
  I3U38_16905 (fragment) [QSN44298.1]
GH63
  I3U38_24745 [QSN41736.1]
GH76
  I3U38_21425 [QSN41160.1]
GH183
  I3U38_17360 [QSN40436.1]
  I3U38_01640 [QSN43975.1]
GH184
  I3U38_01795 [QSN42086.1]
GHnc
  I3U38_20525 [QSN40999.1]
  I3U38_07540 [QSN43081.1]
  I3U38_07990 [QSN43155.1]
  I3U38_06800 [QSN42950.1]
  I3U38_24145 [QSN41634.1]
  I3U38_04300 [QSN42515.1]
  I3U38_24050 [QSN41615.1]
  I3U38_05805 [QSN44071.1]
GT1
  I3U38_20665 [QSN41021.1]
  I3U38_20690 [QSN41023.1]
  I3U38_20650 [QSN41018.1]
  I3U38_15370 [QSN40084.1]
  I3U38_23555 (fragment) [QSN41532.1]
  I3U38_23605 [QSN41540.1]
  I3U38_23560 (fragment) [QSN41533.1]
  I3U38_23600 [QSN41539.1]
GT2
  I3U38_19250 (MftF) [QSN40781.1]
  I3U38_11105 [QSN43699.1]
  I3U38_00865 [QSN41923.1]
  I3U38_18160 [QSN44321.1]
  I3U38_01020 [QSN41952.1]
  I3U38_04590 [QSN42565.1]
  I3U38_02465 [QSN42201.1]
  I3U38_08850 (fragment) [QSN43309.1]
GT4
  I3U38_16910 [QSN40353.1]
  I3U38_14515 [QSN39937.1]
  I3U38_20415 (MshA) [QSN40979.1]
  I3U38_19770 [QSN40871.1]
  I3U38_09965 [QSN43507.1]
  I3U38_10980 [QSN43681.1]
  I3U38_06730 (GlgA) [QSN42938.1]
  I3U38_22530 [QSN41347.1]
  I3U38_05020 [QSN42640.1]
  I3U38_05045 [QSN42645.1]
  I3U38_05040 [QSN42644.1]
GT20
  I3U38_20860 [QSN41055.1]
GT28
  I3U38_10115 (MurG) [QSN43532.1]
GT35
  I3U38_07330 (GlgP) [QSN43044.1]
  I3U38_09265 [QSN43382.1]
GT39
  I3U38_05590 [QSN42741.1]
GT51
  I3U38_01965 (Pona2) [QSN42115.1]
  I3U38_24650 [QSN44465.1]
GT53
  I3U38_00940 [QSN41937.1]
  I3U38_00935 [QSN41936.1]
  I3U38_00955 [QSN41940.1]
GT81
  I3U38_06705 [QSN42934.1]
GT85
  I3U38_00960 [QSN41941.1]
GT87
  I3U38_01310 [QSN42003.1]
  I3U38_00485 [QSN41852.1]
  I3U38_10010 [QSN43515.1]
  I3U38_06500 [QSN42896.1]
GT89
  I3U38_00880 [QSN41926.1]
GT119
  I3U38_10110 (FtsW) [QSN43531.1]
  I3U38_00190 [QSN41800.1]
GTnc
  I3U38_08840 [QSN43307.1]
CE1
  I3U38_00885 [QSN41927.1]
  I3U38_00890 [QSN41928.1]
  I3U38_07890 [QSN43139.1]
  I3U38_00895 [QSN41929.1]
CE4
  I3U38_02230 [QSN42158.1]
  I3U38_14740 (PuuE) [QSN44249.1]
  I3U38_06190 [QSN42844.1]
CE5
  I3U38_19145 [QSN40761.1]
  I3U38_16420 [QSN40268.1]
  I3U38_18925 [QSN40719.1]
  I3U38_18920 [QSN44331.1]
  I3U38_18910 [QSN44330.1]
  I3U38_22160 [QSN44406.1]
CE9
  I3U38_01725 (NagA) [QSN42073.1]
CE14
  I3U38_20205 (McA) [QSN40947.1]
  I3U38_06555 (MshB) [QSN42907.1]
  I3U38_06010 (McA) [QSN42811.1]
CBM2
  I3U38_12850 [QSN39637.1]
CBM48+GH13
  I3U38_13495 (GlgX) [QSN39754.1]
  I3U38_07320 (GlgB) [QSN44103.1]
CBM50
  I3U38_11950 [QSN43853.1]
CBM50+CBM50+CBM50
  I3U38_24170 [QSN41638.1]

This is Mycobacteroides abscessus subsp. abscessus GD41.